Pathway: Quorum sensing - Shewanella denitrificans
KEGG pathway sdn02024
Organism: Shewanella denitrificans (Prokaryotes > Bacteria > other Gammaproteobacteria > Shewanella)
Genes are placed on KEGG's reference pathway by orthology. The organism may not use every step.
Class: Cellular Processes > Cellular community - prokaryotes

Quorum sensing (QS) is a regulatory system that allows bacteria to share information about cell density and adjust gene expression accordingly. All QS bacteria produce and release chemical signal molecules called autoinducers (AIs) that increase in concentration as a function of cell density. The most commonly studied AIs belong to one of the following three categories: acylated homoserine lactones, also referred to as AI-1, used by Gram-negative bacteria; peptide signals, used by Gram-positive bacteria; and AI-2, used by both Gram-negative and Gram-positive bacteria. QS can be divided into at least 4 steps: production of AIs by the bacterial cell; release of AIs, either actively or passively, into the surrounding environment; recognition of AIs by specific receptors; and leading to changes in gene regulation once they exceed a threshold concentration. The processes controlled by QS include virulence, competence, conjugation, antibiotic production, motility, sporulation, and biofilm formation.

Interactions and regulation (reference wiring, genes placed by orthology)
* Sden_0981 [luxS] is linked to R-THMF (relation type not given).

Genes
* Sden_0981: LuxS protein [K07173; EC 4.4.1.21]
* Sden_3205: RNA-binding protein Hfq [K03666]
* Sden_0626: Anthranilate synthase component I and chorismate binding protein [K01657; EC 4.1.3.27]
* Sden_2450: anthranilate synthase, component I [K01657; EC 4.1.3.27]
* Sden_2451: anthranilate synthase, component II [K01658; EC 4.1.3.27]
* Sden_2622: staphylolysin. Metallo peptidase. MEROPS family M23A [K08642; EC 3.4.24.-]
* Sden_2011: 3-deoxy-D-arabinoheptulosonate-7-phosphate synthase [K01626; EC 2.5.1.54]
* Sden_2750: 3-deoxy-D-arabinoheptulosonate-7-phosphate synthase [K01626; EC 2.5.1.54]
* Sden_2901: 3-deoxy-D-arabinoheptulosonate-7-phosphate synthase [K01626; EC 2.5.1.54]
* Sden_1074: spermidine/putrescine-binding periplasmic protein-like protein [K02055]
* Sden_0072: AMP-dependent synthetase and ligase [K01897; EC 6.2.1.3]
* Sden_1625: AMP-dependent synthetase and ligase [K01897; EC 6.2.1.3]
* Sden_2934: AMP-dependent synthetase and ligase [K01897; EC 6.2.1.3]
* Sden_3437: AMP-dependent synthetase and ligase [K01897; EC 6.2.1.3]
* Sden_3736: AMP-dependent synthetase and ligase [K01897; EC 6.2.1.3]
* Sden_3190: cyclic nucleotide-binding [K10914]
* Sden_1447: GTP cyclohydrolase II [K01497; EC 3.5.4.25]
* Sden_1144: 5-amino-6-(5-phosphoribosylamino)uracil reductase / diaminohydroxyphosphoribosylaminopyrimidine deaminase [K11752; EC 3.5.4.26, 1.1.1.193]
* Sden_0761: protein of unknown function DUF606 [K09936]
* Sden_2916: protein of unknown function DUF606 [K09936]
* Sden_3775: protein translocase subunit yidC [K03217]
* Sden_1016: secreted peptidase A. Serine peptidase. MEROPS family S08A [K14645; EC 3.4.21.-]
* Sden_1409: peptidase S8 and S53, subtilisin, kexin, sedolisin [K14645; EC 3.4.21.-]
* Sden_2868: secreted peptidase A. Serine peptidase. MEROPS family S08A [K14645; EC 3.4.21.-]
* Sden_0157: protein translocase subunit secE/sec61 gamma [K03073]
* Sden_1004: protein translocase subunit secG [K03075]
* Sden_0190: protein translocase subunit secY/sec61 alpha [K03076]
* Sden_1402: protein translocase subunit yajC [K03210]
* Sden_0363: protein translocase subunit secA [K03070; EC 7.4.2.8]
* Sden_3505: signal recognition particle-docking protein FtsY [K03110]
* Sden_3696: protein translocase subunit secB [K03071]
* Sden_2755: signal recognition particle subunit FFH/SRP54 (srp54) [K03106; EC 3.6.5.4]
